Carbohydrate-active enzymes of one genome, by CAZy family (locus or protein name [GenBank protein]).
Glycoside Hydrolases (GH) in 3 proteins; GlycosylTransferases (GT) in 8 proteins; Carbohydrate Esterases (CE) in 1 proteins; Carbohydrate-Binding Modules (CBM) in 4 proteins

GH171
  BKC00_03295 [ATW20319.1]
GT5
  BKC00_04380 [ATW20501.1]
GT19
  BKC00_02220 [ATW20129.1]
GT28
  BKC00_04185 [ATW20468.1]
GT30
  BKC00_01130 [ATW19936.1]
GT35
  BKC00_01345 [ATW19974.1]
GT44
  BKC00_00865 (fragment) [ATW19895.1]
GT119
  BKC00_04180 [ATW20467.1]
  BKC00_03960 [ATW20434.1]
CE11
  BKC00_02900 [ATW20248.1]
CBM48+GH13
  BKC00_04770 [ATW20568.1]
  BKC00_00230 [ATW20581.1]
CBM50
  BKC00_03270 [ATW20315.1]
CBM50+CBM50
  BKC00_04175 [ATW20466.1]

Name of this entry: Chlamydia trachomatis SQ15.